Phytohormones > strigolactone
Chondrus crispus, MapMan bin assignment (Mercator4 X4, Ensembl Plants 39)

Identifier: 11.9
Parent bin: Phytohormones
Child terms with annotated genes: Phytohormones > strigolactone > synthesis (1)

Phytohormones > strigolactone > synthesis (1):
CHC_T00004955001
